2591848.3 (emmamglass/ProbioticsAndWomensHealth): Benzoate degradation
Organism: Tsukamurella sputi
20 reactions and 44 genes.
The model file names no subsystems; reactions are grouped by the subsystem or pathway that their identifiers have in BiGG, VMH, KEGG or MetaCyc, so a group may be only a fragment of its pathway.
The model names genes by KEGG entries, such as tsm:ASU32_22925. These are probably homologs, not this organism's own genes.

1. 4-Carboxymuconolactone carboxy-lyase, EC 4.1.1.44
   4-Carboxymuconolactone + H+ -> CO2 + 3-oxoadipate-enol-lactone  (cytosol)
   Genes: tsm:ASU32_22925 or rgu:A4W93_05510 or mxe:MYXE_10750

2. 4-Carboxymethylbut-3-en-4-olide enol-lactonohydrolase, EC 3.1.1.24
   3-oxoadipate-enol-lactone + H2O <-> 3-Oxoadipate + H+  (cytosol)
   Genes: sgs:AVL59_26155 or rrz:CS378_04835 or hala:Hrd1104_00570 or pei:H9L10_13890 or tpr:Tpau_2283 or eke:EK0264_17695 or iva:Isova_1561 or buq:AC233_33200 or palk:PSAKL28_38830 or pcon:B0A89_06410 or aja:AJAP_09345 or slc:SL103_19970 or psub:Pelsub_P2926

3. Succinyl-CoA:3-oxoadipate CoA-transferase, EC 2.8.3.6
   Succinyl-CoA + 3-Oxoadipate <-> 3-Oxoadipyl-CoA + Succinate  (cytosol)
   Genes: shy:SHJG_1759 or sdx:C4B68_05985

4. 3-oxoadipate:NADP+ oxidoreductase, EC 1.3.1.32
   NADP + 3-Oxoadipate <-> NADPH + H+ + Maleylacetate  (cytosol)
   Genes: scw:TU94_32210

5. 3-oxoadipate:NAD+ oxidoreductase, EC 1.3.1.32
   3-Oxoadipate + NAD <-> Maleylacetate + NADH + H+  (cytosol)
   Genes: scw:TU94_32210

6. benzoate 1,2-dioxygenase, EC 1.14.12.10
   NADH + O2 + H+ + Benzoate -> cis-1,2-dihydroxybenzoate + NAD  (cytosol)
   Genes: tsm:ASU32_06550 or tsm:ASU32_06545

7. rxn03898, EC 1.14.12.10
   NADPH + O2 + H+ + Benzoate -> NADP + cis-1,2-dihydroxybenzoate  (cytosol)
   Genes: tsm:ASU32_06550 or tsm:ASU32_06545

8. 2-Hydroxy-4-oxobutane-1,2,4-tricarboxylate 2,3-hydro-lyase, EC 4.2.1.83
   4-Carboxy-4-hydroxy-2-oxoadipate <-> 4-Oxalomesaconate + H2O  (cytosol)
   Genes: muz:H4N58_01855 or aad:TC41_1507

9. 3-hydroxypimeloyl-CoA:NAD+ oxidoreductase, EC 1.1.1.259
   3-Hydroxypimelyl-CoA + NAD <-> 3-Ketopimelyl-CoA + NADH + H+  (cytosol)
   Genes: sacg:FDZ84_32615 or tsm:ASU32_01915 or tsm:ASU32_23720 or cbw:RR42_s3042

10. dicarboxylate 3oxoacyl-coa thiolase (c7:0), EC 2.3.1.-
   CoA + 3-Ketopimelyl-CoA <-> Acetyl-CoA + Glutaryl-CoA  (cytosol)
   Genes: tsm:ASU32_23230 or src:M271_13065

11. 4-Hydroxy-4-Methyl-2-Oxoglutarate Pyruvate-Lyase (Pyruvate-Forming), EC 4.1.3.17
   Parapyruvate <-> 2 Pyruvate  (cytosol)
   Genes: mll:B1R94_23490

12. 4-Carboxy-4-Hydroxy-2-Oxoadipate Oxaloacetate-Lyase (Pyruvate-Forming), EC 4.1.3.17
   4-Carboxy-4-hydroxy-2-oxoadipate <-> Pyruvate + Oxaloacetate  (cytosol)
   Genes: mll:B1R94_23490

13. (S)-3-Hydroxybutanoyl-CoA:NADP+ oxidoreductase, EC 1.1.1.157
   NADPH + H+ + Acetoacetyl-CoA <-> NADP + (S)-3-Hydroxybutyryl-CoA  (cytosol)
   Genes: tpr:Tpau_0719 or tsm:ASU32_20930

14. Catechol:oxygen 2,3-oxidoreductase(decyclizing), EC 1.13.11.2
   Catechol + O2 -> 2-Hydroxymuconic semialdehyde + H+  (cytosol)
   Genes: psni:NIBR502771_07005 or goq:ACH46_18260

15. 2-Hydroxymuconate-Semialdehyde Formylhydrolase, EC 3.7.1.9
   2-Hydroxymuconic semialdehyde + H2O -> Formate + H+ + Oxopent-4-enoate  (cytosol)
   Genes: pat:Patl_0074 or hch:HCH_03715 or psee:FRP1_12950 or goq:ACH46_18245 or fla:SY85_23985

16. 2,3-dihydroxybenzenesulfonate 2,3-dioxygenase, EC 1.13.11.2
   3-Sulfocatechol + H2O + O2 -> 2-Hydroxymuconate + 2 H+ + Sulfite  (cytosol)
   Genes: psni:NIBR502771_07005 or goq:ACH46_18260

17. 3-hydroxybenzoate,NADH:oxygen oxidoreductase (6-hydroxylating), EC 1.14.13.24
   3-Hydroxybenzoate + NADH + O2 + H+ -> Gentisate + H2O + NAD  (cytosol)
   Genes: salj:SMD11_3540

18. Benzene-1,2,4-triol:oxygen 1,2-oxidoreductase (decyclizing), EC 1.13.11.37
   O2 + Hydroxyquinol -> 3-Hydroxy-cis,cis-muconate + 2 H+  (cytosol)
   Genes: kpl:KPaMU14_06555

19. rxn03864, EC 1.1.1.-
   2-Hydroxycyclohexane-1-carboxyl-CoA + NAD -> 2-Oxocyclohexane-1-carbonyl-CoA + NADH + H+  (cytosol)
   Genes: mche:BB28_06810 or rpc:RPC_1032

20. pimeloyl-CoA:NAD+ oxidoreductase, EC 1.3.1.62
   NAD + Pimeloyl-CoA <-> 6-Carboxyhex-2-enoyl-CoA + NADH + H+  (cytosol)
   Genes: rme:Rmet_5530

Genes: sgs:AVL59_26155, rrz:CS378_04835, hala:Hrd1104_00570, pei:H9L10_13890, tpr:Tpau_2283, eke:EK0264_17695, iva:Isova_1561, buq:AC233_33200, palk:PSAKL28_38830, pcon:B0A89_06410, aja:AJAP_09345, slc:SL103_19970, psub:Pelsub_P2926, tsm:ASU32_22925, rgu:A4W93_05510, mxe:MYXE_10750, tsm:ASU32_06550, tsm:ASU32_06545, pat:Patl_0074, hch:HCH_03715, psee:FRP1_12950, goq:ACH46_18245, fla:SY85_23985, muz:H4N58_01855, aad:TC41_1507, sacg:FDZ84_32615, tsm:ASU32_01915, tsm:ASU32_23720, cbw:RR42_s3042, shy:SHJG_1759, sdx:C4B68_05985, scw:TU94_32210, mll:B1R94_23490, tpr:Tpau_0719, tsm:ASU32_20930, psni:NIBR502771_07005, goq:ACH46_18260, salj:SMD11_3540, kpl:KPaMU14_06555, mche:BB28_06810, rpc:RPC_1032, tsm:ASU32_23230, src:M271_13065, rme:Rmet_5530